# Protein homeostasis > protein quality control > Hsp60 chaperone system > chaperone (Hsp60)

Organism: Panicum hallii
Source: MapMan bin assignment (PLAZA 5.0)

Genes assigned to this bin (9):
Pahal.9G204800, Pahal.9G608600, Pahal.3G197700, Pahal.9G002600, Pahal.3G345200, Pahal.5G382200, Pahal.1G002500, Pahal.2G125000, Pahal.4G349800

Identifier: 19.1.7.1
Parent bin: Protein homeostasis > protein quality control > Hsp60 chaperone system
